CDP-diacylglycerol biosynthesis in Catellatospora citrea

Class: Phospholipid metabolism. Proteins placed by automatic annotation (unreviewed entries).

Sub-pathway: CDP-diacylglycerol from sn-glycerol 3-phosphate
Step 3 of 3: phosphatidate cytidylyltransferase (EC 2.7.7.41). Genes: Cci01nite_71010 (A0A8J3KL37)
  a 1,2-diacyl-sn-glycero-3-phosphate + CTP + H(+) = a CDP-1,2-diacyl-sn-glycerol + diphosphate [RHEA:16229]
